Isomerases: intramolecular oxidoreductases (EC 5.3) in the metabolic network seed_Opt243277_1 of Vibrio cholerae serotype O1 (strain ATCC 39315 / El Tor Inaba N16961)

- Isopentenyl-diphosphate delta3-delta2-isomerase (rxn00830): dimethylallyl diphosphate <=> isopentenyl diphosphate [cytoplasm]. Genes: peg.3513. EC 5.3.3.2
- N-(5-Phospho-beta-D-ribosyl)anthranilate ketol-isomerase (rxn02508): 1-(2-carboxyphenylamino)-1-deoxy-D-ribulose 5-phosphate <=> N-(5-phospho-beta-D-ribosyl)anthranilate [cytoplasm]. Genes: peg.1157. EC 5.3.1.24
- N-(5'-Phospho-D-ribosylformimino)-5-amino-1- (5''-phospho-D-ribosyl)-4-imidazolecarboxamide ketol-isomerase (rxn03175): 1-(5-phospho-beta-D-ribosyl)-5-[(5-phospho-beta-D-ribosylamino)methylideneamino]imidazole-4-carboxamide <=> 5-[(5-phospho-1-deoxy-D-ribulos-1-ylimino)methylamino]-1-(5-phospho-beta-D-ribosyl)imidazole-4-carboxamide [cytoplasm]. Genes: peg.1123. EC 5.3.1.16
- D-glycero-beta-D-manno-heptose-7-phosphate aldose-ketose-isomerase (rxn03917): D-glycero-beta-D-manno-heptose 7-phosphate <=> D-sedoheptulose 7-phosphate [cytoplasm]. Genes: peg.2202 or peg.571. EC 5.3.1.28
- D-ribose-5-phosphate aldose-ketose-isomerase (rxn00777): alpha-D-ribofuranose 5-phosphate <=> D-ribulose 5-phosphate + 2 H(+) [cytoplasm]. Genes: peg.2450. EC 5.3.1.6
- alpha-D-Glucose 6-phosphate ketol-isomerase (rxn01977): beta-D-glucose 6-phosphate <=> D-glucose 6-phosphate [cytoplasm]. Genes: peg.369. EC 5.3.1.9
- beta-D-Glucose 6-phosphate ketol-isomerase (rxn02380): beta-D-glucose 6-phosphate <=> beta-D-fructose 6-phosphate [cytoplasm]. Genes: peg.369. EC 5.3.1.9
- D-glucose-6-phosphate aldose-ketose-isomerase (rxn00558): beta-D-fructose 6-phosphate <=> D-glucose 6-phosphate [cytoplasm]. Genes: peg.369. EC 5.3.1.9
- D-arabinose-5-phosphate aldose-ketose-isomerase (rxn01117): D-arabinose 5-phosphate <=> D-ribulose 5-phosphate [cytoplasm]. Genes: peg.2493. EC 5.3.1.13
- D-glyceraldehyde-3-phosphate aldose-ketose-isomerase (rxn00747): D-glyceraldehyde 3-phosphate <=> dihydroxyacetone phosphate [cytoplasm]. Genes: peg.4291. EC 5.3.1.1
- 5-Carboxymethyl-2-hydroxymuconate delta2,delta4-2-oxo,delta3-isomerase (rxn03040): 5-oxopent-3-ene-1,2,5-tricarboxylic acid <=> (3E,5R)-5-carboxy-2-oxohept-3-enedioate + 3 H(+) [cytoplasm]. Genes: peg.2638. EC 5.3.3.10
- D-mannose-6-phosphate aldose-ketose-isomerase (rxn00559): beta-D-fructose 6-phosphate <=> alpha-D-mannose 6-phosphate [cytoplasm]. Genes: peg.266 or peg.3954. EC 5.3.1.8
